Dimethylallyl diphosphate biosynthesis in Photobacterium jeanii

Class: Isoprenoid biosynthesis. Proteins placed by automatic annotation (unreviewed entries).

Sub-pathway: dimethylallyl diphosphate from (2E)-4-hydroxy-3-methylbutenyl diphosphate
Step 1 of 1: 4-hydroxy-3-methylbut-2-enyl diphosphate reductase (EC 1.17.7.4). Genes: ispH (A3K86_11340, A0A178KBW5)
  dimethylallyl diphosphate + 2 oxidized [2Fe-2S]-[ferredoxin] + H2O = (2E)-4-hydroxy-3-methylbut-2-enyl diphosphate + 2 reduced [2Fe-2S]-[ferredoxin] + 2 H(+) [RHEA:24825]
  isopentenyl diphosphate + 2 oxidized [2Fe-2S]-[ferredoxin] + H2O = (2E)-4-hydroxy-3-methylbut-2-enyl diphosphate + 2 reduced [2Fe-2S]-[ferredoxin] + 2 H(+) [RHEA:24488]

Sub-pathway: dimethylallyl diphosphate from isopentenyl diphosphate
Step 1 of 1: isopentenyl-diphosphate Delta-isomerase (EC 5.3.3.2). Genes: idi (A3K86_01360, A0A178KPA3)
  isopentenyl diphosphate = dimethylallyl diphosphate [RHEA:23284]
